DNA replication in Lachnellula subtilissima

Class: Genetic information processing. Proteins placed by automatic annotation (unreviewed entries).

Member: ribonucleoside-diphosphate reductase (EC 1.17.4.1). Genes: rnr-1 (LSUB1_G007379, A0A8H8RIP8)
  a 2'-deoxyribonucleoside 5'-diphosphate + [thioredoxin]-disulfide + H2O = a ribonucleoside 5'-diphosphate + [thioredoxin]-dithiol [RHEA:23252]
